EMBL GEMs Desulfamplus magnetovallimortis: Exchange and demand reactions
Organism: Desulfamplus magnetovallimortis
144 reactions.

Boundary reactions, extracellular space, both ways: (S)-Propane-1,2-diol; D-Glucose; H2O; H+; 2-Phosphoglycolate; L-Leucine; 3'-AMP; 3'-cmp; 3'-GMP; 3 Hydroxyphenylacetic acid; 3-Methylbutanoic acid; 3'-UMP; L-Alanine; Chloride; Acetoacetate; Acetaldehyde; Acetate; Choline; N-Acetylneuraminate; Phosphate; Adenosine; Ammonium; 2-Oxoglutarate; L-Malate; D-Alanyl-D-alanine; L-Asparagine; D-Alanine; L-Glutamine; Glycine; L-Serine; L-Threonine; Allantoin; Cys-Gly; Fe3+; L-Lysine; Arsenite; Arsenate; Potassium; L-Proline; Methanol; Butanol; Butanesulfonate; Butyrate (n-C4:0); Calcium; N,N'-diacetylchitobiose; Magnesium; Mn2+; Co2+; Zinc; Succinate; Formate; Oxalate; CO2; Cu2+; O2; L-Glutamate; Cytidine; Deoxyadenosine; Decanoate (n-C10:0); Deoxycytidine; D-Serine; Deoxyuridine; D-Galacturonate; Ethanolamine; Ethanesulfonate; Ethanol; H2; Fe2+; Enterochelin; Fe-enterobactin; D-Fructose; Fumarate; Sn-Glycero-3-phosphocholine; Sn-Glycero-3-phospho-1-inositol; Glycerophosphoserine; D-Glucuronate; Glycerol 3-phosphate; D-Glyceraldehyde; Glycine betaine; Glycolate; Glycogen; Glycerol; 4-Amino-4-deoxy-L-arabinose modified core oligosaccharide lipid A (G. metallireducens, variant 1); 4-Amino-4-deoxy-L-arabinose modified core oligosaccharide lipid A (G. metallireducens, variant 2); Guanine; Hydrogen sulfide; Protoheme; L-Histidine; 4-Hydroxyphenylacetate; Hypoxanthine; L-Isoleucine; Myo-Inositol; Isethionic acid; KDO(2)-lipid IV(A); KDO(2)-lipid (A); L-Lactate; Maltoheptaose; Two linked disacharide pentapeptide murein units (uncrosslinked, middle of chain); Two disacharide linked murein units, pentapeptide crosslinked tetrapeptide (A2pm->D-ala) (middle of chain); Two disacharide linked murein units, pentapeptide corsslinked tripeptide (A2pm->A2pm) (middle of chain); Three linked disacharide pentapeptide murein units (uncrosslinked, middle of chain); Three disacharide linked murein units (pentapeptide crosslinked tetrapeptide (A2pm->D-ala) tetrapeptide corsslinked tetrapeptide (A2pm->D-ala)) (middle of chain); L-Methionine; Molybdate; Undecaprenyl-diphospho-N-acetylmuramoyl-(N-acetylglucosamine)-L-ala-D-glu-meso-2,6-diaminopimeloyl-D-ala-D-ala; Undecaprenyl diphosphate; Methanesulfonate; Nicotinate; Nitrite; Nitrate; Nitric oxide; Uridine; Undecaprenyl diphosphate galactose-rhamnose-mannose-abequose-acetyl; Octanoate (n-C8:0); Phenylacetic acid; Phthiocerol dimycocerosate A (Mtb); Propionate (n-C3:0); 1-Propanol; Phenylpropanoate; L-Prolinylglycine; Putrescine; Pyruvate; Sulfate; L-Valine; Spermidine; Urea; Salmochelin-S4-Fe-III; Salmochelin-S4; Sulfur; Sulfoacetate; D-tartrate; Thiamin; Thymidine; Thymine; Trimethylamine; Trimethylamine N-oxide; Toluene; Trehalose; Undecaprenyl phosphate; Uracil; D-Xylose.

Boundary reactions, cytosol, leaves the system: 5'-deoxyribose; Bis-molybdopterin guanine dinucleotide; Lipoate (protein bound).